Gluconeogenesis in Jonquetella anthropi DSM 22815

Class: Carbohydrate biosynthesis. Proteins placed by automatic annotation (unreviewed entries).

Member: pyruvate, water dikinase (EC 2.7.9.2). Genes: JonanDRAFT_0853 (H0UKL9)
  pyruvate + ATP + H2O = phosphoenolpyruvate + AMP + phosphate + 2 H(+) [RHEA:11364]
Member: triose-phosphate isomerase (EC 5.3.1.1). Genes: tpiA (JonanDRAFT_0727, H0UKA4)
  D-glyceraldehyde 3-phosphate = dihydroxyacetone phosphate [RHEA:18585]
